L-histidine biosynthesis in Pandoraea terrigena

Class: Amino-acid biosynthesis. Proteins placed by automatic annotation (unreviewed entries).

Sub-pathway: L-histidine from 5-phospho-alpha-D-ribose 1-diphosphate
Step 1 of 9: ATP phosphoribosyltransferase (EC 2.4.2.17). Genes: hisG (PTE31013_03072, A0A5E4W8A9)
  1-(5-phospho-beta-D-ribosyl)-ATP + diphosphate = 5-phospho-alpha-D-ribose 1-diphosphate + ATP [RHEA:18473]
Step 2 of 9: phosphoribosyl-ATP diphosphatase (EC 3.6.1.31). Genes: hisE (PTE31013_03082, A0A5E4W3L6)
  1-(5-phospho-beta-D-ribosyl)-ATP + H2O = 1-(5-phospho-beta-D-ribosyl)-5'-AMP + diphosphate + H(+) [RHEA:22828]
Step 3 of 9: phosphoribosyl-AMP cyclohydrolase (EC 3.5.4.19); phosphoribosyl-ATP diphosphatase (EC 3.6.1.31). Genes: hisI (PTE31013_03081, A0A5E4W7E9)
  1-(5-phospho-beta-D-ribosyl)-5'-AMP + H2O = 1-(5-phospho-beta-D-ribosyl)-5-[(5-phospho-beta-D-ribosylamino)methylideneamino]imidazole-4-carboxamide [RHEA:20049]
  1-(5-phospho-beta-D-ribosyl)-ATP + H2O = 1-(5-phospho-beta-D-ribosyl)-5'-AMP + diphosphate + H(+) [RHEA:22828]
Step 4 of 9: 1-(5-phosphoribosyl)-5-[(5-phosphoribosylamino)methylideneamino]imidazole-4-carboxamide isomerase (EC 5.3.1.16). Genes: hisA (PTE31013_03079, A0A5E4W865)
  1-(5-phospho-beta-D-ribosyl)-5-[(5-phospho-beta-D-ribosylamino)methylideneamino]imidazole-4-carboxamide = 5-[(5-phospho-1-deoxy-D-ribulos-1-ylimino)methylamino]-1-(5-phospho-beta-D-ribosyl)imidazole-4-carboxamide [RHEA:15469]
Step 5 of 9: imidazole glycerol-phosphate synthase (EC 4.3.2.10). Genes: hisF (PTE31013_03080, A0A5E4W449)
  5-[(5-phospho-1-deoxy-D-ribulos-1-ylimino)methylamino]-1-(5-phospho-beta-D-ribosyl)imidazole-4-carboxamide + L-glutamine = D-erythro-1-(imidazol-4-yl)glycerol 3-phosphate + 5-amino-1-(5-phospho-beta-D-ribosyl)imidazole-4-carboxamide + L-glutamate + H(+) [RHEA:24793]
Step 5 of 9: imidazole glycerol-phosphate synthase (EC 4.3.2.10); glutaminase (EC 3.5.1.2). Genes: hisH (PTE31013_03078, A0A5E4W844)
  5-[(5-phospho-1-deoxy-D-ribulos-1-ylimino)methylamino]-1-(5-phospho-beta-D-ribosyl)imidazole-4-carboxamide + L-glutamine = D-erythro-1-(imidazol-4-yl)glycerol 3-phosphate + 5-amino-1-(5-phospho-beta-D-ribosyl)imidazole-4-carboxamide + L-glutamate + H(+) [RHEA:24793]
  L-glutamine + H2O = L-glutamate + NH4(+) [RHEA:15889]
Step 6 of 9: imidazoleglycerol-phosphate dehydratase (EC 4.2.1.19). Genes: hisB (PTE31013_03076, A0A5E4W8I3)
  D-erythro-1-(imidazol-4-yl)glycerol 3-phosphate = 3-(imidazol-4-yl)-2-oxopropyl phosphate + H2O [RHEA:11040]
Step 7 of 9: histidinol-phosphate transaminase (EC 2.6.1.9). Genes: hisC (PTE31013_01665, A0A5E4U080), hisC2 (PTE31013_03075, A0A5E4W6Y9)
  L-histidinol phosphate + 2-oxoglutarate = 3-(imidazol-4-yl)-2-oxopropyl phosphate + L-glutamate [RHEA:23744]
Step 8 of 9: histidinol-phosphatase (EC 3.1.3.15). Genes: PTE31013_04769 (A0A5E4YS78)
  L-histidinol phosphate + H2O = L-histidinol + phosphate [RHEA:14465]
Step 9 of 9: histidinol dehydrogenase (EC 1.1.1.23). Genes: hisD (PTE31013_03073, A0A5E4W6W2)
  L-histidinol + 2 NAD(+) + H2O = L-histidine + 2 NADH + 3 H(+) [RHEA:20641]

Not placed at a step:
Other members. Genes: hisZ (PTE31013_01596, A0A5E4TQQ0)
